A KEGG organism pathway
Organism: Actinoplanes sp. SE50 (Prokaryotes > Bacteria > Actinomycetota > Actinoplanes)
Projected from a reference pathway through KEGG orthologs, so not all of it need apply to this organism.

Reaction sequence 1 (genes listed for only part of it):
1. Geranylgeranyl diphosphate => Prephytoene diphosphate. 2 Geranylgeranyl diphosphate <=> Diphosphate + Prephytoene diphosphate (R02065, EC 2.5.1.32). Catalysed by 15-cis-phytoene synthase: ACWT_0141.
2. Prephytoene diphosphate => 15-cis-Phytoene. Prephytoene diphosphate <=> Diphosphate + 15-cis-Phytoene (R04218, EC 2.5.1.32). Catalysed by 15-cis-phytoene synthase: ACWT_0141.
3. 15-cis-Phytoene => 15,9'-dicis-Phytofluene. Reaction R09653. No gene is listed for this step.
4. 15,9'-dicis-Phytofluene => 9,15,9'-tricis-zeta-Carotene. Reaction R09654. No gene is listed for this step.
5. 9,15,9'-tricis-zeta-Carotene => 9,9'-dicis-zeta-Carotene. Reaction R09655. No gene is listed for this step.
6. 9,9'-dicis-zeta-Carotene => 7,9,9'-tricis-Neurosporene. Reaction R09656. No gene is listed for this step.
7. 7,9,9'-tricis-Neurosporene => 7,9,7',9'-tetracis-Lycopene. Reaction R09658. No gene is listed for this step.
8. 7,9,7',9'-tetracis-Lycopene => Lycopene. Reaction R07512. No gene is listed for this step.
9. From the product of step 2: 15-cis-Phytoene => all-trans-Phytofluene. 15-cis-Phytoene + Acceptor <=> all-trans-Phytofluene + Reduced acceptor (R09692, EC 1.3.99.28, 1.3.99.29, 1.3.99.31). Catalysed by phytoene desaturase: ACWT_0139.
10. all-trans-Phytofluene => all-trans-zeta-Carotene. all-trans-Phytofluene + Acceptor <=> all-trans-zeta-Carotene + Reduced acceptor (R04787, EC 1.3.99.28, 1.3.99.29, 1.3.99.31). Catalysed by phytoene desaturase: ACWT_0139.
11. all-trans-zeta-Carotene => all-trans-Neurosporene. all-trans-zeta-Carotene + Reduced acceptor + Oxygen <=> all-trans-Neurosporene + 2 H2O + Acceptor (R04798, EC 1.3.99.26, 1.3.99.28, 1.3.99.31). Catalysed by phytoene desaturase: ACWT_0139.
12. all-trans-Neurosporene => Lycopene. all-trans-Neurosporene + Reduced acceptor + Oxygen <=> Lycopene + Acceptor + 2 H2O (R04800, EC 1.3.99.26, 1.3.99.31). Catalysed by phytoene desaturase: ACWT_0139.

Further reactions:
Prephytoene diphosphate => 15-cis-Phytoene. Prephytoene diphosphate <=> all-trans-Phytoene + Diphosphate (R07270, EC 2.5.1.32). Catalysed by 15-cis-phytoene synthase: ACWT_0141.

This pathway is Carotenoid biosynthesis - Actinoplanes sp. SE50.
KEGG pathway acts00906
Class: Metabolism > Metabolism of terpenoids and polyketides

Modules complete in this genome:
Lycopene biosynthesis, geranylgeranyl-PP => lycopene (M00097)
